Coenzyme A biosynthesis in Sutterella parvirubra YIT 11816

Class: Cofactor biosynthesis. Proteins placed by automatic annotation (unreviewed entries).

Sub-pathway: CoA from (R)-pantothenate
Step 1 of 5: pantothenate kinase (EC 2.7.1.33). Genes: coaX (HMPREF9440_00043, H3KBE8)
  (R)-pantothenate + ATP = (R)-4'-phosphopantothenate + ADP + H(+) [RHEA:16373]
Step 3 of 5: phosphopantothenoylcysteine decarboxylase (EC 4.1.1.36); phosphopantothenate--cysteine ligase (CTP) (EC 6.3.2.5). Genes: coaBC (HMPREF9440_01834, H3KGF4)
  N-[(R)-4-phosphopantothenoyl]-L-cysteine + H(+) = (R)-4'-phosphopantetheine + CO2 [RHEA:16793]
  (R)-4'-phosphopantothenate + L-cysteine + CTP = N-[(R)-4-phosphopantothenoyl]-L-cysteine + CMP + diphosphate + H(+) [RHEA:19397]
Step 4 of 5: pantetheine-phosphate adenylyltransferase (EC 2.7.7.3). Genes: coaD (HMPREF9440_02172, H3KHC8)
  (R)-4'-phosphopantetheine + ATP + H(+) = 3'-dephospho-CoA + diphosphate [RHEA:19801]
Step 5 of 5: dephospho-CoA kinase (EC 2.7.1.24). Genes: coaE (HMPREF9440_01200, H3KEN6)
  3'-dephospho-CoA + ATP = ADP + CoA + H(+) [RHEA:18245]
